Histidine metabolism - Runella rosea
KEGG pathway run00340
Organism: Runella rosea (Prokaryotes > Bacteria > Bacteroidota > Runella)
Projected from a reference pathway through KEGG orthologs, so not all of it need apply to this organism.
Class: Metabolism > Amino acid metabolism

Histidine biosynthesis, PRPP => histidine (module M00026, complete in this genome):
1. 5-Phospho-alpha-D-ribose 1-diphosphate <=> 1-(5-Phospho-D-ribosyl)-ATP. 1-(5-Phospho-D-ribosyl)-ATP + Diphosphate <=> ATP + 5-Phospho-alpha-D-ribose 1-diphosphate (R01071, EC 2.4.2.17). Catalysed by ATP phosphoribosyltransferase: DR864_06705.
2. 1-(5-Phospho-D-ribosyl)-ATP => Phosphoribosyl-AMP. 1-(5-Phospho-D-ribosyl)-ATP + H2O <=> Phosphoribosyl-AMP + Diphosphate (R04035, EC 3.6.1.31). Catalysed by phosphoribosyl-AMP cyclohydrolase / phosphoribosyl-ATP pyrophosphohydrolase: DR864_21225.
3. Phosphoribosyl-AMP => 5-(5-Phospho-D-ribosylaminoformimino)-1-(5-phosphoribosyl)-imidazole-4-carboxamide. Phosphoribosyl-AMP + H2O <=> 5-(5-Phospho-D-ribosylaminoformimino)-1-(5-phosphoribosyl)-imidazole-4-carboxamide (R04037, EC 3.5.4.19). Catalysed by phosphoribosyl-AMP cyclohydrolase / phosphoribosyl-ATP pyrophosphohydrolase: DR864_21225.
4. 5-(5-Phospho-D-ribosylaminoformimino)-1-(5-phosphoribosyl)-imidazole-4-carboxamide <=> N-(5'-Phospho-D-1'-ribulosylformimino)-5-amino-1-(5''-phospho-D-ribosyl)-4-imidazolecarboxamide (R04640, EC 5.3.1.16). Catalysed by phosphoribosylformimino-5-aminoimidazole carboxamide ribotide isomerase: hisA (DR864_19045).
5. N-(5'-Phospho-D-1'-ribulosylformimino)-5-amino-1-(5''-phospho-D-ribosyl)-4-imidazolecarboxamide => D-erythro-1-(Imidazol-4-yl)glycerol 3-phosphate. N-(5'-Phospho-D-1'-ribulosylformimino)-5-amino-1-(5''-phospho-D-ribosyl)-4-imidazolecarboxamide + L-Glutamine <=> D-erythro-1-(Imidazol-4-yl)glycerol 3-phosphate + 1-(5'-Phosphoribosyl)-5-amino-4-imidazolecarboxamide + L-Glutamate (R04558, EC 4.3.2.10). Catalysed by imidazole glycerol-phosphate synthase subunit HisF: DR864_20285, DR864_23695; imidazole glycerol-phosphate synthase subunit HisH: hisH (DR864_18985), hisH (DR864_23690).
6. D-erythro-1-(Imidazol-4-yl)glycerol 3-phosphate => 3-(Imidazol-4-yl)-2-oxopropyl phosphate. D-erythro-1-(Imidazol-4-yl)glycerol 3-phosphate <=> 3-(Imidazol-4-yl)-2-oxopropyl phosphate + H2O (R03457, EC 4.2.1.19). Catalysed by imidazoleglycerol-phosphate dehydratase / histidinol-phosphatase: DR864_25765.
7. 3-(Imidazol-4-yl)-2-oxopropyl phosphate <=> L-Histidinol phosphate. L-Histidinol phosphate + 2-Oxoglutarate <=> 3-(Imidazol-4-yl)-2-oxopropyl phosphate + L-Glutamate (R03243, EC 2.6.1.9). Catalysed by histidinol-phosphate aminotransferase: DR864_05375, DR864_05390, hisC (DR864_06695).
8. L-Histidinol phosphate => L-Histidinol. L-Histidinol phosphate + H2O <=> L-Histidinol + Orthophosphate (R03013, EC 3.1.3.15). Catalysed by imidazoleglycerol-phosphate dehydratase / histidinol-phosphatase: DR864_25765; histidinol-phosphatase (PHP family): DR864_20265.
9. L-Histidinol => L-Histidinal. L-Histidinol + NAD+ <=> L-Histidinal + NADH + H+ (R03012, EC 1.1.1.23). Catalysed by histidinol dehydrogenase: hisD (DR864_06700).
10. L-Histidinal => L-Histidine. L-Histidinal + H2O + NAD+ <=> L-Histidine + NADH + H+ (R01163, EC 1.1.1.23). Catalysed by histidinol dehydrogenase: hisD.

Further reactions:
* Imidazole-4-acetaldehyde => Imidazole-4-acetate. Imidazole-4-acetaldehyde + NAD+ + H2O <=> Imidazole-4-acetate + NADH + H+ (R04065, EC 1.2.1.3). Catalysed by aldehyde dehydrogenase (NAD+): DR864_11675.
* N-Methylhistamine => Methylimidazole acetaldehyde. N-Methylhistamine + H2O + Oxygen <=> Methylimidazole acetaldehyde + Ammonia + Hydrogen peroxide (R04674, EC 1.4.3.4). Catalysed by monoamine oxidase: DR864_05140.

Modules complete in this genome:
* Histidine biosynthesis, PRPP => histidine (M00026)
